Protein homeostasis > ubiquitin-proteasome system > N-degron pathways > Pro/N-degron pathway > GID ubiquitination complex > deubiquitinase component (GID6/UBP14)
Brachypodium distachyon, MapMan bin assignment (PLAZA 5.0)

Identifier: 19.2.1.3.1.6
Parent bin: Protein homeostasis > ubiquitin-proteasome system > N-degron pathways > Pro/N-degron pathway > GID ubiquitination complex

Genes assigned to this bin (1):
- LOC100833268 (ubiquitin carboxyl-terminal hydrolase 14)
